(R)-mevalonate degradation in Caballeronia humi

Class: Metabolic intermediate metabolism. Proteins placed by automatic annotation (unreviewed entries).

Sub-pathway: (S)-3-hydroxy-3-methylglutaryl-CoA from (R)-mevalonate
Step 1 of 1: hydroxymethylglutaryl-CoA reductase (EC 1.1.1.88). Genes: AWB65_02134 (A0A158GLZ5)
  (R)-mevalonate + 2 NAD(+) + CoA = (3S)-3-hydroxy-3-methylglutaryl-CoA + 2 NADH + 2 H(+) [RHEA:14833]
